# ECM-receptor interaction - Gekko japonicus (Schlegel's Japanese gecko)
KEGG pathway gja04512
Organism: Gekko japonicus (Schlegel's Japanese gecko) (Eukaryotes > Animals > Reptiles > Squamata)
Genes are placed on KEGG's reference pathway by orthology. The organism may not use every step.
Class: Environmental Information Processing > Signaling molecules and interaction

The extracellular matrix (ECM) consists of a complex mixture of structural and functional macromolecules and serves an important role in tissue and organ morphogenesis and in the maintenance of cell and tissue structure and function. Specific interactions between cells and the ECM are mediated by transmembrane molecules, mainly integrins and perhaps also proteoglycans, CD36, or other cell-surface-associated components. These interactions lead to a direct or indirect control of cellular activities such as adhesion, migration, differentiation, proliferation, and apoptosis. In addition, integrins function as mechanoreceptors and provide a force-transmitting physical link between the ECM and the cytoskeleton. Integrins are a family of glycosylated, heterodimeric transmembrane adhesion receptors that consist of noncovalently bound alpha- and beta-subunits.

Interactions and regulation (reference wiring, genes placed by orthology):
Key: -> activation, -| inhibition, => induced expression, =| repressed expression, --- binding, -+- dissociation, ..> indirect effect, -/- lost interaction, ... state change.
COL1A1 group (COL1A1, COL1A2, COL4A2, COL4A5, COL4A3, COL4A4, COL6A3, COL6A2, COL6A1, COL9A1, COL9A2, 107120677 [COL2A], 107109155 [COL4A], 107120742 [COL4A], 107123435 [COL6A]) -> the complex of ITGB1 + ITGA1
LAMC1 group (LAMC1, LAMB1, LAMA1, LAMA2, LAMA3, LAMA5, LAMA4, LAMB2, LAMB3, LAMC3, 107119587 [LAMB2], 107112886 [LAMC2]) -> the complex of ITGB1 + ITGA1
COL1A1 group -> the complex of ITGA2 + ITGB1
LAMC1 group -> the complex of ITGA2 + ITGB1
FN1 -> the complex of ITGA8 + ITGB1
VTN -> the complex of ITGA8 + ITGB1
TNXB group (TNXB, TNR, TNN, TNC) -> the complex of ITGA8 + ITGB1
the complex of NPNT + FREM1 + FRAS1 -> the complex of ITGA8 + ITGB1
VTN -> the complex of ITGAV + 107109989 [ITGB3]/107112937 [ITGB3]
FN1 -> the complex of ITGAV + 107109989 [ITGB3]/107112937 [ITGB3]
VWF -> the complex of ITGAV + 107109989 [ITGB3]/107112937 [ITGB3]
SPP1 -> the complex of ITGAV + 107109989 [ITGB3]/107112937 [ITGB3]
IBSP -> the complex of ITGAV + 107109989 [ITGB3]/107112937 [ITGB3]
COL1A1 group -> CD44
CD44 is linked to Hyaluronic acid via Hyaluronic acid
FN1 -> CD44
LAMC1 group -> CD44
COL1A1 group -> SDC1/SDC4
FN1 -> SDC1/SDC4
CHAD -> the complex of ITGA2 + ITGB1
LAMC1 group -> the complex of ITGA3 + ITGB1
RELN -> the complex of ITGA3 + ITGB1
THBS1 group (THBS1, THBS2, THBS4, THBS3, COMP) -> the complex of ITGA3 + ITGB1
COL1A1 group -> the complex of ITGA3 + ITGB1
TNXB group -> the complex of ITGA9 + ITGB1
SPP1 -> the complex of ITGA9 + ITGB1
COL1A1 group -> the complex of ITGA9 + ITGB1
LAMC1 group -> the complex of ITGA9 + ITGB1
TNXB group -> the complex of ITGAV + 107109989 [ITGB3]/107112937 [ITGB3]
THBS1 group -> the complex of ITGAV + 107109989 [ITGB3]/107112937 [ITGB3]
VTN -> 107109989 [ITGB3]/107112937 [ITGB3]
FN1 -> 107109989 [ITGB3]/107112937 [ITGB3]
VWF -> 107109989 [ITGB3]/107112937 [ITGB3]
THBS1 group -> 107109989 [ITGB3]/107112937 [ITGB3]
THBS1 group -> SDC1/SDC4
TNXB group -> SDC1/SDC4
LAMC1 group -> SV2A/107111100 [SV2]/107122748 [SV2]
FN1 -> the complex of ITGA3 + ITGB1
FN1 -> the complex of ITGA4 + ITGB1
SPP1 -> the complex of ITGA4 + ITGB1
COL1A1 group -> the complex of ITGA10 + ITGB1
COL1A1 group -> the complex of ITGA11 + ITGB1
FN1 -> the complex of ITGAV + ITGB1
VTN -> the complex of ITGAV + ITGB5
IBSP -> the complex of ITGAV + ITGB5
SPP1 -> the complex of ITGAV + ITGB5
FN1 -> the complex of ITGB6 + ITGAV
THBS1 group -> CD36
VWF -> the complex of GP9 + GP1BB
FN1 -> the complex of ITGA5 + ITGB1
LAMC1 group -> the complex of ITGA6 + ITGB1
SPP1 -> the complex of ITGAV + ITGB1
VTN -> the complex of ITGAV + ITGB1
TNXB group -> the complex of ITGB6 + ITGAV
COL1A1 group -> the complex of ITGB8 + ITGAV
FN1 -> the complex of ITGB8 + ITGAV
LAMC1 group -> the complex of ITGB8 + ITGAV
LAMC1 group -> DAG1
AGRN -> DAG1
HSPG2 -> DAG1
THBS1 group -> CD47
LAMC1 group -> the complex of ITGA7 + ITGB1
FN1 -> the complex of ITGA4 + ITGB7
VTN -> the complex of ITGB8 + ITGAV
LAMC1 group -> the complex of ITGB4 + ITGA6
HMMR is linked to Hyaluronic acid via Hyaluronic acid

Genes:
SDC1 (107105451): syndecan 1 [K06257]
ITGA9 (107105731): integrin subunit alpha 9 [K06585]
ITGA7 (107105864): integrin subunit alpha 7 [K06583]
ITGA4 (107106004): integrin subunit alpha 4 [K06483]
ITGB5 (107106324): integrin subunit beta 5 [K06588]
THBS2 (107106668): thrombospondin 2 [K04659]
ITGA6 (107107039): integrin subunit alpha 6 [K06485]
DAG1 (107107157): dystroglycan 1 [K06265]
GP9 (107107173): glycoprotein IX platelet [K06263]
FRAS1 (107107254): Fraser extracellular matrix complex subunit 1 [K23379]
TNXB (107107308): tenascin XB [K06252]
VWF (107108141): von Willebrand factor [K03900]
LAMB3 (107108297): laminin subunit beta 3 [K06244]
LAMC3 (107108926): laminin subunit gamma 3 [K06247]
107109155: collagen type IV alpha [K06237]
CD44 (107109631): CD44 molecule (Indian blood group) [K06256]
SDC4 (107109761): syndecan 4 [K16338]
NPNT (107109815): nephronectin [K06824]
107109989: integrin beta 3 [K06493]
CHAD (107110029): chondroadherin [K06248]
ITGA10 (107110085): integrin subunit alpha 10 [K06586]
SPP1 (107110534): secreted phosphoprotein 1 [K06250]
IBSP (107110536): integrin binding sialoprotein [K06253]
AGRN (107110832): agrin [K06254]
107111100: synaptic vesicle glycoprotein 2B-like [K06258]
HSPG2 (107111588): heparan sulfate proteoglycan 2 [K06255]
COL9A1 (107111651): collagen type IX alpha 1 chain [K08131]
LAMA4 (107111673): laminin subunit alpha 4 [K06241]
COL1A1 (107112523): collagen type I alpha 1 chain [K06236]
ITGA3 (107112527): integrin subunit alpha 3 [K06482]
LAMA1 (107112746): laminin subunit alpha 1 [K05637]
COL6A3 (107112804): collagen type VI alpha 3 chain [K06238]
107112886: laminin, gamma 2 [K06246]
107112937: integrin beta 3 [K06493]
ITGB4 (107113186): integrin subunit beta 4 [K06525]
SV2A (107113187): synaptic vesicle glycoprotein 2A [K06258]
ITGA11 (107113280): integrin subunit alpha 11 [K06587]
COL4A2 (107113382): collagen type IV alpha 2 chain [K06237]
RELN (107113702): reelin [K06249; EC 3.4.21.-]
COL4A5 (107114009): collagen type IV alpha 5 chain [K06237]
COL6A2 (107114270): collagen type VI alpha 2 chain [K06238]
LAMA2 (107115141): laminin subunit alpha 2 [K05637]
GP1BB (107115242): glycoprotein Ib platelet beta subunit [K06262]
THBS4 (107115485): thrombospondin 4 [K04659]
TNR (107115942): tenascin R [K06252]
TNN (107115943): tenascin N [K06252]
COL4A3 (107115995): collagen type IV alpha 3 chain [K06237]
COL4A4 (107115996): collagen type IV alpha 4 chain [K06237]
ITGA1 (107116961): integrin subunit alpha 1 [K06480]
ITGA2 (107116970): integrin subunit alpha 2 [K06481]
THBS3 (107117080): thrombospondin 3 [K04659]
COL1A2 (107118003): collagen type I alpha 2 chain [K06236]
LAMA3 (107118414): laminin subunit alpha 3 [K06240]
ITGB7 (107118966): integrin subunit beta 7 [K06590]
ITGA5 (107119049): integrin subunit alpha 5 [K06484]
VTN (107119426): vitronectin [K06251]
107119587: laminin, beta 2 [K06243]
LAMB2 (107119588): laminin subunit beta 2 [K06243]
THBS1 (107119648): thrombospondin 1 [K16857]
LAMB1 (107119904): laminin subunit beta 1 [K05636]
107120677: collagen type II alpha [K19719]
COL6A1 (107120736): collagen type VI alpha 1 chain [K06238]
107120742: collagen type IV alpha [K06237]
ITGA8 (107120962): integrin subunit alpha 8 [K06584]
LAMC1 (107121047): laminin subunit gamma 1 [K05635]
FN1 (107121182): fibronectin 1 [K05717]
COL9A2 (107121214): collagen type IX alpha 2 chain [K08131]
CD36 (107121250): CD36 molecule [K06259]
CD47 (107121590): CD47 molecule [K06266]
ITGAV (107121779): integrin subunit alpha V [K06487]
FREM1 (107122337): FRAS1 related extracellular matrix 1 [K23380]
HMMR (107122417): hyaluronan mediated motility receptor [K06267]
TNC (107122469): tenascin C [K06252]
LAMA5 (107122549): laminin subunit alpha 5 [K06240]
107122748: synaptic vesicle glycoprotein 2C [K06258]
ITGB8 (107123057): integrin subunit beta 8 [K06591]
107123435: collagen type VI alpha [K06238]
ITGB1 (107125566): integrin subunit beta 1 [K05719]
COMP (107125775): cartilage oligomeric matrix protein [K04659]
ITGB6 (107126129): integrin subunit beta 6 [K06589]

Compounds on the reference map, across all species:
Hyaluronic acid

Related pathways:
Focal adhesion
